One subsystem of EMBL GEMs Nesterenkonia alba DSM 19423, a genome-scale metabolic model of Nesterenkonia alba DSM 19423: 3 reactions and 1 gene.
The model file names no subsystems; reactions are grouped by the subsystem or pathway that their identifiers have in BiGG, VMH, KEGG or MetaCyc, so a group may be only a fragment of its pathway.

reaction | equation | compartment | EC | gene rule | PMID
FmnRD dependent monooxygenase  methanesulfonate | Methanesulfonate + O2 + Flavin mononucleotide reduced => Formaldehyde + FMN + H+ + H2O + Sulfite | cytosol | - | WP_022871759.1 | -
FMN dependent monooxygenase  hexanesulfonate | O2 + Flavin mononucleotide reduced + Hexanesulfonate => FMN + H+ + H2O + Sulfite + Hexanal | cytosol | - | WP_022871759.1 | -
FMN dependent monooxygenase  taurine | O2 + Taurine + Flavin mononucleotide reduced => FMN + H+ + H2O + Sulfite + Aminoacetaldehyde | cytosol | - | WP_022871759.1 | -

Subsystem: Phosphate and sulfur